# Pyrimidine metabolism - Brevundimonas naejangsanensis
KEGG pathway bne00240
Organism: Brevundimonas naejangsanensis (Prokaryotes > Bacteria > Alphaproteobacteria > Brevundimonas)
The steps and any description are KEGG's general ones. This genome's genes are matched to them by orthology.
Class: Metabolism > Nucleotide metabolism

## Pyrimidine deoxyribonucleotide biosynthesis, UDP => dTTP (module M00938, complete in this genome)
Step 1: UDP => dUDP. dUDP + Thioredoxin disulfide + H2O <=> Thioredoxin + UDP (R02018, EC 1.17.4.1). Catalysed by ribonucleoside-diphosphate reductase alpha chain: DA69_06625, DA69_13715; ribonucleoside-diphosphate reductase beta chain: DA69_13730.
Step 2: dUDP <=> dUTP. ATP + dUDP <=> ADP + dUTP (R02331, EC 2.7.4.6). Catalysed by nucleoside-diphosphate kinase: DA69_06690.
Step 3: dUTP => dUMP. dUTP + H2O <=> dUMP + Diphosphate (R02100, EC 3.6.1.23). Catalysed by dUTP diphosphatase: DA69_12725.
Step 4: dUMP => dTMP. dUMP + 5,10-Methylenetetrahydrofolate <=> Dihydrofolate + dTMP (R02101, EC 2.1.1.45). Catalysed by thymidylate synthase: DA69_03300.
Step 5: dTMP => dTDP. ATP + dTMP <=> ADP + dTDP (R02094, EC 2.7.4.9). Catalysed by dTMP kinase: DA69_04655.
Step 6: dTDP <=> dTTP. ATP + dTDP <=> ADP + dTTP (R02093, EC 2.7.4.6). Catalysed by nucleoside-diphosphate kinase: DA69_06690.

## Pyrimidine ribonucleotide biosynthesis, UMP => UDP/UTP,CDP/CTP (module M00052, complete in this genome)
Step 1: UMP <=> UDP. ATP + UMP <=> ADP + UDP (R00158, EC 2.7.4.22). Catalysed by uridylate kinase: DA69_03910.
Step 2: UDP <=> UTP. ATP + UDP <=> ADP + UTP (R00156, EC 2.7.4.6). Catalysed by nucleoside-diphosphate kinase: DA69_06690.
Step 3: UTP => CTP. ATP + UTP + Ammonia <=> ADP + Orthophosphate + CTP (R00571, EC 6.3.4.2). Catalysed by CTP synthase: DA69_04015. Alternatively: ATP + UTP + L-Glutamine + H2O <=> ADP + Orthophosphate + CTP + L-Glutamate (R00573, EC 6.3.4.2). Catalysed by CTP synthase: DA69_04015.
Step 4: CTP <=> CDP. ATP + CDP <=> ADP + CTP (R00570, EC 2.7.4.6). Catalysed by nucleoside-diphosphate kinase: DA69_06690.

## Deoxyribonucleotide biosynthesis, ADP/GDP/CDP/UDP => dATP/dGTP/dCTP/dUTP (module M00053, complete in this genome)
Step 1: ADP => dADP. dADP + Thioredoxin disulfide + H2O <=> Thioredoxin + ADP (R02017, EC 1.17.4.1). Catalysed by ribonucleoside-diphosphate reductase alpha chain: DA69_06625, DA69_13715; ribonucleoside-diphosphate reductase beta chain: DA69_13730.
Step 2: dADP => dATP. ATP + dADP <=> ADP + dATP (R01137, EC 2.7.4.6). Catalysed by nucleoside-diphosphate kinase: DA69_06690.
Step 3: New starting compound: GDP => dGDP. dGDP + Thioredoxin disulfide + H2O <=> GDP + Thioredoxin (R02019, EC 1.17.4.1). Catalysed by ribonucleoside-diphosphate reductase alpha chain: DA69_06625, DA69_13715; ribonucleoside-diphosphate reductase beta chain: DA69_13730.
Step 4: dGDP => dGTP. ATP + dGDP <=> ADP + dGTP (R01857, EC 2.7.4.6). Catalysed by nucleoside-diphosphate kinase: DA69_06690.
Step 5: New starting compound: CDP => dCDP. dCDP + Thioredoxin disulfide + H2O <=> Thioredoxin + CDP (R02024, EC 1.17.4.1). Catalysed by ribonucleoside-diphosphate reductase alpha chain: DA69_06625, DA69_13715; ribonucleoside-diphosphate reductase beta chain: DA69_13730.
Step 6: dCDP <=> dCTP. ATP + dCDP <=> ADP + dCTP (R02326, EC 2.7.4.6). Catalysed by nucleoside-diphosphate kinase: DA69_06690.
Step 7: New starting compound: UDP => dUDP. Reaction R02018 (DA69_06625, DA69_13715, DA69_13730), as in step 1 of module M00938.
Step 8: dUDP <=> dUTP. Reaction R02331 (DA69_06690), as in step 2 of module M00938.

## De novo pyrimidine biosynthesis, glutamine (+ PRPP) => UMP (module M00051, partly present)
Step 1: L-Glutamine => Carbamoyl phosphate. 2 ATP + L-Glutamine + HCO3- + H2O <=> 2 ADP + Orthophosphate + L-Glutamate + Carbamoyl phosphate (R00575, EC 6.3.5.5). Catalysed by carbamoyl-phosphate synthase large subunit: DA69_10000; carbamoyl-phosphate synthase small subunit: DA69_09970.
Step 2: Carbamoyl phosphate => N-Carbamoyl-L-aspartate. Carbamoyl phosphate + L-Aspartate <=> Orthophosphate + N-Carbamoyl-L-aspartate (R01397, EC 2.1.3.2). Catalysed by aspartate carbamoyltransferase catalytic subunit: DA69_05195.
Step 3: N-Carbamoyl-L-aspartate <=> (S)-Dihydroorotate. (S)-Dihydroorotate + H2O <=> N-Carbamoyl-L-aspartate (R01993, EC 3.5.2.3). Catalysed by dihydroorotase: DA69_05190, DA69_09225.
Step 4: (S)-Dihydroorotate <=> Orotate. (S)-Dihydroorotate + Quinone <=> Orotate + Hydroquinone (R01868, EC 1.3.5.2). Catalysed by dihydroorotate dehydrogenase: DA69_00870.
Step 5: Orotate + 5-Phospho-alpha-D-ribose 1-diphosphate <=> Orotidine 5'-phosphate. Orotidine 5'-phosphate + Diphosphate <=> Orotate + 5-Phospho-alpha-D-ribose 1-diphosphate (R01870, EC 2.4.2.10). Catalysed by orotate phosphoribosyltransferase: DA69_06530.
Step 6: Orotidine 5'-phosphate => UMP. Orotidine 5'-phosphate <=> UMP + CO2 (R00965, EC 4.1.1.23). Catalysed by orotidine-5'-phosphate decarboxylase: DA69_12590.

## Further reactions
  3-Oxopropanoate => 3-Hydroxypropanoate. 3-Hydroxypropanoate + NADP+ <=> 3-Oxopropanoate + NADPH + H+ (R09289, EC 1.1.1.-). Catalysed by 3-hydroxypropanoate dehydrogenase: DA69_10800.
  UMP => Uridine. UMP + H2O <=> Uridine + Orthophosphate (R00963, EC 3.1.3.5). Catalysed by 5'/3'-nucleotidase: DA69_05240; 5'-nucleotidase / UDP-sugar diphosphatase: DA69_11650.
  Uridine => UMP. ATP + Uridine <=> ADP + UMP (R00964, EC 2.7.1.48). Catalysed by uridine kinase: DA69_04860.
  Uridine => UMP. UTP + Uridine <=> UDP + UMP (R00967). Catalysed by uridine kinase: DA69_04860.
  Uridine => UMP. GTP + Uridine <=> GDP + UMP (R00968, EC 2.7.1.48). Catalysed by uridine kinase: DA69_04860.
  Uridine => UMP. ITP + Uridine <=> IDP + UMP (R00970). Catalysed by uridine kinase: DA69_04860.
  Uridine => UMP. dGTP + Uridine <=> dGDP + UMP (R01880). Catalysed by uridine kinase: DA69_04860.
  Uridine => UMP. dTTP + Uridine <=> dTDP + UMP (R02097). Catalysed by uridine kinase: DA69_04860.
  Uridine => UMP. dCTP + Uridine <=> dCDP + UMP (R02327). Catalysed by uridine kinase: DA69_04860.
  Uridine => UMP. dUTP + Uridine <=> dUDP + UMP (R02332). Catalysed by uridine kinase: DA69_04860.
  dUMP => dUDP. ATP + dUMP <=> ADP + dUDP (R02098, EC 2.7.4.9). Catalysed by dTMP kinase: DA69_04655.
  dUMP => Deoxyuridine. dUMP + H2O <=> Deoxyuridine + Orthophosphate (R02102, EC 3.1.3.5, 3.1.3.89). Catalysed by 5'/3'-nucleotidase: DA69_05240; 5'-nucleotidase: DA69_07990; 5'-nucleotidase / UDP-sugar diphosphatase: DA69_11650.
  dTMP => Thymidine. dTMP + H2O <=> Thymidine + Orthophosphate (R01569, EC 3.1.3.5, 3.1.3.89). Catalysed by 5'/3'-nucleotidase: DA69_05240; 5'-nucleotidase: DA69_07990; 5'-nucleotidase / UDP-sugar diphosphatase: DA69_11650.
  dTTP => dTMP. dTTP + H2O <=> dTMP + Diphosphate (R11323, EC 3.6.1.9, 3.6.1.-). Catalysed by nucleoside triphosphate diphosphatase: DA69_05870; nucleoside triphosphate pyrophosphatase: DA69_12310, DA69_07850.
  UTP => UMP. UTP + H2O <=> UMP + Diphosphate (R00662, EC 3.6.1.9, 3.6.1.-). Catalysed by nucleoside triphosphate diphosphatase: DA69_05870; nucleoside triphosphate pyrophosphatase: DA69_12310, DA69_07850.
  CTP => CMP. CTP + H2O <=> CMP + Diphosphate (R00515, EC 3.6.1.9, 3.6.1.-). Catalysed by nucleoside triphosphate diphosphatase: DA69_05870; nucleoside triphosphate pyrophosphatase: DA69_12310, DA69_07850.
  Cytidine => CMP. ATP + Cytidine <=> ADP + CMP (R00513, EC 2.7.1.48). Catalysed by uridine kinase: DA69_04860.
  CMP => Cytidine. CMP + H2O <=> Cytidine + Orthophosphate (R00511, EC 3.1.3.5). Catalysed by 5'/3'-nucleotidase: DA69_05240; 5'-nucleotidase / UDP-sugar diphosphatase: DA69_11650.
  Cytidine => CMP. UTP + Cytidine <=> UDP + CMP (R00516). Catalysed by uridine kinase: DA69_04860.
  CMP <=> CDP. ATP + CMP <=> ADP + CDP (R00512, EC 2.7.4.25). Catalysed by CMP/dCMP kinase: DA69_00730.
  dCMP => Deoxycytidine. dCMP + H2O <=> Deoxycytidine + Orthophosphate (R01664, EC 3.1.3.5, 3.1.3.89). Catalysed by 5'/3'-nucleotidase: DA69_05240; 5'-nucleotidase: DA69_07990; 5'-nucleotidase / UDP-sugar diphosphatase: DA69_11650.
  dCMP <=> dCDP. ATP + dCMP <=> ADP + dCDP (R01665, EC 2.7.4.25). Catalysed by CMP/dCMP kinase: DA69_00730.
  2'-Deoxy-5-hydroxymethylcytidine-5'-diphosphate => 2'-Deoxy-5-hydroxymethylcytidine-5'-triphosphate. 2'-Deoxy-5-hydroxymethylcytidine-5'-diphosphate + ATP <=> 2'-Deoxy-5-hydroxymethylcytidine-5'-triphosphate + ADP (R00139, EC 2.7.4.6). Catalysed by nucleoside-diphosphate kinase: DA69_06690.
  dCTP => dUTP. dCTP + H2O <=> dUTP + Ammonia (R02325, EC 3.5.4.13). Catalysed by dCTP deaminase: DA69_13435.
  Cytidine => CMP. GTP + Cytidine <=> GDP + CMP (R00517, EC 2.7.1.48). Catalysed by uridine kinase: DA69_04860.
  Cytidine => CMP. dATP + Cytidine <=> dADP + CMP (R01548). Catalysed by uridine kinase: DA69_04860.
  Cytidine => CMP. dGTP + Cytidine <=> dGDP + CMP (R02091). Catalysed by uridine kinase: DA69_04860.
  Cytidine => CMP. dCTP + Cytidine <=> dCDP + CMP (R02371). Catalysed by uridine kinase: DA69_04860.
  Cytidine => CMP. dUTP + Cytidine <=> dUDP + CMP (R02372). Catalysed by uridine kinase: DA69_04860.
  2',3'-Cyclic UMP => 3'-UMP. 2',3'-Cyclic UMP + H2O <=> 3'-UMP (R03538, EC 3.1.4.16). Catalysed by 2',3'-cyclic-nucleotide 2'-phosphodiesterase: DA69_01170.
  3'-UMP => Uridine. 3'-UMP + H2O <=> Uridine + Orthophosphate (R01877, EC 3.1.3.6). Catalysed by 5'/3'-nucleotidase: DA69_05240.
  2',3'-Cyclic CMP => 3'-CMP. 2',3'-Cyclic CMP + H2O <=> 3'-CMP (R03929, EC 3.1.4.16). Catalysed by 2',3'-cyclic-nucleotide 2'-phosphodiesterase: DA69_01170.
  3'-CMP => Cytidine. 3'-CMP + H2O <=> Cytidine + Orthophosphate (R02370, EC 3.1.3.6). Catalysed by 5'/3'-nucleotidase: DA69_05240.

## Compounds on the reference map, across all species
UDP; DNA; RNA; CMP; CTP; L-Glutamine; UTP; Urea; beta-Alanine; UMP; Uracil; CDP; 5-Phospho-alpha-D-ribose 1-diphosphate; Carbamoyl phosphate; Thymine; Thymidine; 3-Oxopropanoate; dCMP; Orotate; Uridine; (S)-Dihydroorotate; dTDP; dTMP; dUMP; Cytosine; Malonate; 5,6-Dihydrouracil; N-Carbamoyl-L-aspartate; dCTP; dTTP; dUTP; Cytidine; Deoxyuridine; 2-Deoxy-D-ribose 1-phosphate; dCDP; Barbiturate; Deoxycytidine; 3-Hydroxypropanoate; Orotidine 5'-phosphate; Pseudouridine 5'-phosphate; (R)-3-Amino-2-methylpropanoate; dUDP; 3'-UMP; Carbamate; Pseudouridine; Methylmalonate; 2',3'-Cyclic CMP; 2',3'-Cyclic UMP; 5-Methylcytosine; 3-Ureidopropionate; 5-Hydroxymethyldeoxycytidylate; 5-Methylbarbiturate; 3'-CMP; P1,P4-Bis(5'-uridyl) tetraphosphate; 2'-Deoxy-5-hydroxymethylcytidine-5'-diphosphate; 2'-Deoxy-5-hydroxymethylcytidine-5'-triphosphate; 3-Oxo-3-ureidopropanoate; (Z)-3-Ureidoacrylate peracid; (Z)-3-Peroxyaminoacrylate; Aminoacrylate; Ureidoacrylate; 3-Oxo-3-ureidoisobutyrate; (R)-5,6-Dihydrothymine; (R)-3-Ureidoisobutyrate

## Modules complete in this genome
  Pyrimidine ribonucleotide biosynthesis, UMP => UDP/UTP,CDP/CTP (M00052)
  Deoxyribonucleotide biosynthesis, ADP/GDP/CDP/UDP => dATP/dGTP/dCTP/dUTP (M00053)
  Pyrimidine deoxyribonucleotide biosynthesis, UDP => dTTP (M00938)

## Related pathways
  Pentose phosphate pathway; Arginine biosynthesis; Alanine, aspartate and glutamate metabolism; Valine, leucine and isoleucine degradation; beta-Alanine metabolism
